Mycolic acid biosynthesis - Alloalcanivorax xenomutans
KEGG pathway axe00074
Organism: Alloalcanivorax xenomutans (Prokaryotes > Bacteria > other Gammaproteobacteria > Alloalcanivorax)
Projected from a reference pathway through KEGG orthologs, so not all of it need apply to this organism.
Class: Metabolism > Lipid metabolism

Reactions
Malonyl-CoA + Acyl-carrier protein => Malonyl-[acyl-carrier protein]. Malonyl-CoA + Acyl-carrier protein <=> CoA + Malonyl-[acyl-carrier protein] (R01626, EC 2.3.1.39). Catalysed by [acyl-carrier-protein] S-malonyltransferase: P40_13200.
Apo-[acyl-carrier protein] => Acyl-carrier protein. CoA + Apo-[acyl-carrier protein] <=> Adenosine 3',5'-bisphosphate + Acyl-carrier protein (R01625, EC 2.7.8.7). Catalysed by enterobactin synthetase component D / holo-[acyl-carrier protein] synthase: P40_04380.
